RIPK1-mediated regulated necrosis

Organism: Caenorhabditis elegans
Source: Reactome R-CEL-5213460; GO: necroptotic process (GO:0070266)

Inferred computationally, by protein orthology, from the curated human pathway; names of forms and residue numbers follow that pathway's proteins.

Part of: Regulated Necrosis
Sub-pathways:
- Regulation of necroptotic cell death

Evidence (PubMed): 29681455, 34999730, 24059293, 32234780, 29445128, 32561730, 31712266, 10521396, 11101870, 24098568, 24557836, 16408008, 23612963, 21737330, 22265413, 22421439, 32561735, 22123964, 19524513, 34750357, 24012422, 10969767, 24452471, 18408713, 24507727, 24703947, 17644308, 19524512, 23410748, 28666573, 31553902, 30509860, 27999433, 12181749, 24773756, 19498109

Genes (sub-pathways included) (3): Y53F4B.1, cdc-37, hsp-90